NADH dehydrogenase in Clostridioides difficile 630

Genome GCF_000009205.2 (Clostridia); 3 of 15 orthologous groups present.

- NuoI, Formate hydrogenlyase subunit 6/NADH:ubiquinone oxidoreductase 23 kD subunit (chain I) (COG1143; EC 7.1.1.2): CD630_RS01385 (WP_009888017.1, 56 aa), CD630_RS08350 (WP_003436749.1, 382 aa), CD630_RS11275 (WP_009897227.1, 361 aa), CD630_RS14340 (WP_003427073.1, 1179 aa)
- NuoF, NADH:ubiquinone oxidoreductase, NADH-binding 51 kD subunit (chain F) (COG1894; EC 7.1.1.2): CD630_RS18120 (WP_003416938.1, 628 aa)
- NuoE, NADH:ubiquinone oxidoreductase 24 kD subunit (chain E) (COG1905; EC 7.1.1.2): CD630_RS18115 (WP_003416946.1, 165 aa)
Not found in this genome: NuoB (COG0377), NuoD (COG0649), NuoK (COG0713), NuoA (COG0838), NuoJ (COG0839), NuoC (COG0852), NuoH (COG1005), NuoN (COG1007), NuoM (COG1008), NuoL (COG1009), NuoG (COG1034), NDUFA12 (COG3761)
